Protein homeostasis > ubiquitin-proteasome system > ubiquitin-fold protein conjugation > HUB conjugation
Lupinus albus, MapMan bin assignment (PLAZA 5.0)

Identifier: 19.2.2.4
Parent bin: Protein homeostasis > ubiquitin-proteasome system > ubiquitin-fold protein conjugation
Child terms with annotated genes: Protein homeostasis > ubiquitin-proteasome system > ubiquitin-fold protein conjugation > HUB conjugation > ubiquitin-fold protein (HUB) (2)

Protein homeostasis > ubiquitin-proteasome system > ubiquitin-fold protein conjugation > HUB conjugation > ubiquitin-fold protein (HUB) (2):
Lalb_Chr18g0055181, Lalb_Chr15g0086671
